L-methionine biosynthesis via de novo pathway in Coniosporium apollinis CBS 100218

Class: Amino-acid biosynthesis. Proteins placed by automatic annotation (unreviewed entries).

Sub-pathway: L-homoserine from L-aspartate
Step 2 of 3: aspartate-semialdehyde dehydrogenase (EC 1.2.1.11). Genes: W97_06844 (R7Z1B9)
  L-aspartate 4-semialdehyde + phosphate + NADP(+) = 4-phospho-L-aspartate + NADPH + H(+) [RHEA:24284]
Step 3 of 3: homoserine dehydrogenase (EC 1.1.1.3). Genes: W97_04491 (R7YTW1)
  L-homoserine + NADP(+) = L-aspartate 4-semialdehyde + NADPH + H(+) [RHEA:15761]

Not placed at a step:
Other members. Genes: W97_02023 (R7YLP5)
